Cysteine and methionine metabolism - Helcococcus ovis
KEGG pathway hov00270
Organism: Helcococcus ovis (Prokaryotes > Bacteria > other Bacillota > Helcococcus)
Genes are placed on KEGG's reference pathway by orthology. The organism may not use every step.
Class: Metabolism > Amino acid metabolism

Methionine degradation (module M00035, partly present):
1) L-Methionine => S-Adenosyl-L-methionine. Orthophosphate + Diphosphate + S-Adenosyl-L-methionine <=> ATP + L-Methionine + H2O (R00177, EC 2.5.1.6). Catalysed by S-adenosylmethionine synthetase: metK (EQF90_001925).
2) S-Adenosyl-L-methionine => S-Adenosyl-L-homocysteine. S-Adenosyl-L-methionine + DNA cytosine <=> S-Adenosyl-L-homocysteine + 5-Methylcytosine in DNA (R04858, EC 2.1.1.37). Catalysed by DNA (cytosine-5)-methyltransferase 1: dcm (EQF90_005035), EQF90_005050.
3) S-Adenosyl-L-homocysteine => L-Homocysteine. Reaction R00192. No gene is listed for this step.
4) L-Serine + L-Homocysteine => L-Cystathionine. Reaction R01290. No gene is listed for this step.

Further reactions:
- 5'-Methylthioadenosine => 5-Methylthio-D-ribose. 5'-Methylthioadenosine + H2O <=> Adenine + 5-Methylthio-D-ribose (R01401, EC 3.2.2.9). Catalysed by adenosylhomocysteine nucleosidase: EQF90_008195.
- 5-Methylthio-D-ribose => S-Methyl-5-thio-D-ribose 1-phosphate. ATP + 5-Methylthio-D-ribose <=> ADP + S-Methyl-5-thio-D-ribose 1-phosphate (R04143, EC 2.7.1.100). Catalysed by 5-methylthioribose kinase: mtnK (EQF90_001770).
- S-Methyl-5-thio-D-ribose 1-phosphate <=> S-Methyl-5-thio-D-ribulose 1-phosphate (R04420, EC 5.3.1.23). Catalysed by methylthioribose-1-phosphate isomerase: EQF90_001775.
- S-Adenosyl-L-homocysteine => S-Ribosyl-L-homocysteine. S-Adenosyl-L-homocysteine + H2O <=> S-Ribosyl-L-homocysteine + Adenine (R00194, EC 3.2.2.9). Catalysed by adenosylhomocysteine nucleosidase: EQF90_008195.
- Mercaptopyruvate => 3-Mercaptolactate. 3-Mercaptolactate + NAD+ <=> Mercaptopyruvate + NADH + H+ (R03104, EC 1.1.1.27). Catalysed by L-lactate dehydrogenase: EQF90_003735.
